One subsystem of EMBL GEMs Azotobacter chroococcum NCIMB 8003, a genome-scale metabolic model of Azotobacter chroococcum NCIMB 8003: 5 reactions and 7 genes.
The model file names no subsystems; reactions are grouped by the subsystem or pathway that their identifiers have in BiGG, VMH, KEGG or MetaCyc, so a group may be only a fragment of its pathway.

1. Glutamine synthetase, EC 6.3.1.2
   ATP + L-Glutamate + Ammonium => ADP + L-Glutamine + H+ + Phosphate  (cytosol)
   Genes: WP_039801222.1 or WP_039801754.1

2. Glutaminase, EC 6.3.5.5
   L-Glutamine + H2O => L-Glutamate + Ammonium  (cytosol)
   Genes: WP_039805998.1

3. Glutamate Decarboxylase, EC 4.1.1.15
   L-Glutamate + H+ => 4-Aminobutanoate + CO2  (cytosol)
   Genes: WP_039806025.1

4. Glutamate dehydrogenase  NAD, EC 1.4.1.4
   L-Glutamate + H2O + NAD+ => 2-Oxoglutarate + H+ + NADH + Ammonium  (cytosol)
   Genes: WP_039803173.1

5. Glutamate synthase (NADPH), EC 1.4.1.13
   2-Oxoglutarate + L-Glutamine + H+ + NADPH => 2 L-Glutamate + NADP+  (cytosol)
   Genes: WP_039801872.1 and WP_039801874.1

Subsystem: Glutamate metabolism